EMBL GEMs Herbaspirillum seropedicae Z67: genome-scale metabolic model of Herbaspirillum seropedicae Z67
Built automatically with CarveMe from the RefSeq genome (Machado et al. 2018, PMID 30192979).

The model has 1962 reactions, 1376 metabolites and 1084 genes. Metabolites by compartment: cytosol 952, periplasm 247, extracellular space 177.
The model file names no subsystems; reactions are grouped by the subsystem or pathway that their identifiers have in BiGG, VMH, KEGG or MetaCyc, so a group may be only a fragment of its pathway.

Subsystems (reactions, genes):
- Transport, Inner Membrane: 180, 133
- Exchange and demand reactions: 179, 0
- Glycerophospholipid metabolism: 172, 24
- Cofactor and Prosthetic Group Biosynthesis: 148, 125
- Alternate Carbon Metabolism: 119, 106
- Cell Envelope Biosynthesis: 119, 53
- Transport, Outer Membrane Porin: 91, 4
- Nucleotide Salvage Pathway: 83, 74
- Transport: 72, 84
- Membrane Lipid Metabolism: 54, 36
- Inorganic Ion Transport and Metabolism: 47, 40
- Lipopolysaccharide Biosynthesis / Recycling: 40, 29
- Murein Recycling: 30, 21
- Arginine and proline metabolism: 30, 32
- Transport, extracellular: 30, 13
- Oxidative Phosphorylation: 27, 36
- Transport, Outer Membrane: 26, 12
- Purine and Pyrimidine Biosynthesis: 25, 25
- PHAs Metabolism: 24, 2
- Aromatic Compounds Degradation, B Ketoadipate pathway: 23, 19
- Glycolysis / Gluconeogenesis: 22, 25
- Tyrosine, Tryptophan, and Phenylalanine Metabolism: 19, 28
- Valine, leucine, and isoleucine metabolism: 18, 23
- Lysine metabolism: 17, 7
- Histidine metabolism: 14, 14
- Methionine Metabolism: 13, 14
- Reactions with no subsystem: 13, 10
- Threonine and Lysine Metabolism: 13, 22
- Folate Metabolism: 13, 10
- Pyruvate metabolism: 12, 15
- Citric Acid Cycle: 12, 16
- Cysteine Metabolism: 12, 17
- Pentose phosphate pathway: 12, 15
- Amino acids and related molecules: 11, 5
- Murein Biosynthesis: 11, 9
- Carbohydrates and related molecules: 10, 5
- Alanine and Aspartate Metabolism: 9, 15
- Nitrogen metabolism: 8, 6
- Glycine and Serine Metabolism: 8, 11
- Phosphate and sulfur: 7, 1
- Tyrosine metabolism: 6, 6
- Lipids: 6, 4
- Vitamins and Cofactor Biosynthesis: 6, 4
- Energy Metabolism: 6, 4
- Glutamate metabolism: 6, 7
- Anaplerotic Reactions: 6, 6
- Fatty acid activation: 5, 3
- Sulfur metabolism: 4, 5
- Methylglyoxal Metabolism: 4, 8
- Aromatic Compound degradation: 4, 2
- 4 hydroxyphenylacetate catabolism: 4, 3
- Valine, leucine and isoleucine degradation: 4, 4
- Putative Transporters: 4, 2
- NAD Metabolism: 4, 4
- Glycolysis: 3, 4
- Fatty Acid Degradation: 3, 6
- Butanoate metabolism: 3, 3
- Nucleotides and nucleic acids: 3, 2
- Lysine biosynthesis: 3, 2
- TCA cycle: 3, 3
- Glycerolipid metabolism: 3, 5
- Other Amino Acid Metabolism: 3, 4
- Nucleotides: 3, 3
- Pyrimidine metabolism: 3, 2
- Pyrimidine catabolism: 3, 1
- Polyprenyl Metabolism: 3, 2
- Membrane Metabolism: 3, 2
- Fructose and mannose metabolism: 3, 3
- Membrane bioenergetics: 3, 1
- Central Metabolism: 3, 5
- Glyoxylate and dicarboxylate metabolism: 3, 7
- Glyoxylate Metabolism: 3, 3
- Glycine, serine, alanine, and threonine metabolism: 3, 2
- Phenylalanine metabolism: 3, 6
- Pentose and glucuronate interconversions: 3, 2
- Purine synthesis: 2, 1
- Redox Metabolism: 2, 3
- Glycine, serine and threonine metabolism: 2, 2
- Transport, ABC system: 2, 9
- cyanophycin metabolism: 2, 1
- Purine metabolism: 2, 1
- Folate biosynthesis: 2, 1
- Riboflavin metabolism: 2, 3
- Biomass and maintenance functions: 2, 3
- Amino Acid Metabolism: 2, 3
- Gluconeogenesis: 2, 2
- Respiration: 2, 2
- Benzoate degradation: 1, 2
- Urea cycle and metabolism of amino groups: 1, 1
- Transport of unknown mechanism: 1, 0
- Thiamine metabolism: 1, 0
- Coenzymes and prosthetic groups: 1, 0
- Purine metabolism (De novo): 1, 2
- IMP Biosynthesis: 1, 2
- Stickland Reaction: 1, 1
- Alternate Carbon and Nitrogen source, Amines and Polyamines Metabolism: 1, 0
- Phenylacetyl-CoA pathway: 1, 4
- Tetrahydrobiopterin: 1, 1
- Methane metabolism: 1, 3
- Calvin cycle/Pentose phosphate pathway: 1, 1
- Glutathione metabolism: 1, 1
- Terpenoid backbone biosynthesis: 1, 1
- Nucleotide Metabolism: 1, 1
- 1 2 Propanediol Catabolism: 1, 1
- Inositol Metabolism: 1, 2
- Propanoate metabolism: 1, 2
- Other: 1, 0
- Homogentisate Pathway: 1, 1
- Fatty Acid Metabolism: 1, 1
- Vitamin B6 metabolism: 1, 2
- Pyridoxine Metabolism: 1, 1
- PEP-dependent transporter: 1, 0
- Secondary transporters: 1, 0
- Oxidoreduction of electron transfer metabolites: 1, 1
- SUCC transport: 1, 1
- Cofactor and Prosthetic Group Metabolism: 1, 2
- ATP-driven transport: 1, 5
- Tryptophan metabolism: 1, 7
- Aminosugar metabolism: 1, 1
- UREA CYCLE: 1, 7

Biomass reaction Biomass reaction: 0.000215957 10-Formyltetrahydrofolate + 0.497466 L-Alanine + 0.000215957 S-Adenosyl-L-methionine + 0.286451 L-Arginine + 0.233442 L-Asparagine + 0.233442 L-Aspartate + 52.4155 ATP + 0.00504062 Calcium + 0.00504062 Chloride + 0.000557809 Coenzyme A + 9.68419e-05 Co2+ + 0.129292 CTP + 0.000686609 Cu2+ + 0.0886878 L-Cysteine + 0.0253397 DATP + 0.0261638 DCTP + 0.0261638 DGTP + 0.0253397 DTTP + 0.000215957 Flavin adenine dinucleotide oxidized + 0.00650293 Fe2+ + 0.00756142 Fe3+ + 0.254849 L-Glutamine + 0.254849 L-Glutamate + 0.59329 Glycine + 0.208303 GTP + 47.0666 H2O + 0.0917461 L-Histidine + 0.281354 L-Isoleucine + 0.189029 Potassium + 0.436303 L-Leucine + 0.332324 L-Lysine + 0.148832 L-Methionine + 0.00840103 Magnesium + 0.000215957 5,10-Methylenetetrahydrofolate + 0.000669178 Mn2+ + 9.68419e-05 Menaquinol 8 + 0.00177318 Nicotinamide adenine dinucleotide + 0.000432883 Nicotinamide adenine dinucleotide phosphate + 0.179414 L-Phenylalanine + 0.214074 L-Proline + 0.000215957 Pyridoxal 5'-phosphate + 0.000215957 Riboflavin + 0.208977 L-Serine + 0.004201 Sulfate + 0.000215957 5,6,7,8-Tetrahydrofolate + 0.000215957 Thiamine diphosphate + 0.245675 L-Threonine + 0.0550478 L-Tryptophan + 0.133541 L-Tyrosine + 0.0968419 Undecaprenyl-diphospho-N-acetylmuramoyl-(N-acetylglucosamine)-L-ala-D-glu-meso-2,6-diaminopimeloyl-D-ala-D-ala + 0.139553 UTP + 0.409798 L-Valine + 0.000330231 Zinc => 52.2462 ADP + 52.2462 H+ + 52.242 Phosphate + 0.749462 Diphosphate